CTP biosynthesis via de novo pathway in Sebaldella termitidis ATCC 33386

Class: Pyrimidine metabolism. Proteins placed by automatic annotation (unreviewed entries).

Sub-pathway: UDP from UMP (UMPK route)
Step 1 of 1: UMP kinase (EC 2.7.4.22). Genes: pyrH (Sterm_0078, D1AJQ6)
  UMP + ATP = UDP + ADP [RHEA:24400]

Sub-pathway: CTP from UDP
Step 2 of 2: CTP synthase (glutamine hydrolyzing) (EC 6.3.4.2). Genes: pyrG (Sterm_2035, D1AJK2)
  UTP + L-glutamine + ATP + H2O = CTP + L-glutamate + ADP + phosphate + 2 H(+) [RHEA:26426]
  L-glutamine + H2O = L-glutamate + NH4(+) [RHEA:15889]
  UTP + NH4(+) + ATP = CTP + ADP + phosphate + 2 H(+) [RHEA:16597]
